Organism: Stutzerimonas stutzeri ATCC 17588 = LMG 11199. Proteins placed by automatic annotation (unreviewed entries).

Sub-pathway: lipid IV(A) from (3R)-3-hydroxytetradecanoyl-[acyl-carrier-protein] and UDP-N-acetyl-alpha-D-glucosamine
Step 1 of 6: acyl-[acyl-carrier-protein]--UDP-N-acetylglucosamine O-acyltransferase (EC 2.3.1.129). Genes: lpxA (PSTAB_1453, F8H4L0)
  a (3R)-hydroxyacyl-[ACP] + UDP-N-acetyl-alpha-D-glucosamine = a UDP-3-O-[(3R)-3-hydroxyacyl]-N-acetyl-alpha-D-glucosamine + holo-[ACP] [RHEA:67812]
Step 2 of 6: UDP-3-O-acyl-N-acetylglucosamine deacetylase (EC 3.5.1.108). Genes: lpxC (PSTAB_0991, A0A4P1SAV3)
  a UDP-3-O-[(3R)-3-hydroxyacyl]-N-acetyl-alpha-D-glucosamine + H2O = a UDP-3-O-[(3R)-3-hydroxyacyl]-alpha-D-glucosamine + acetate [RHEA:67816]
Step 4 of 6: UDP-2,3-diacylglucosamine diphosphatase (EC 3.6.1.54). Genes: lpxH (PSTAB_1951, F8HA22)
  UDP-2-N,3-O-bis[(3R)-3-hydroxytetradecanoyl]-alpha-D-glucosamine + H2O = 2-N,3-O-bis[(3R)-3-hydroxytetradecanoyl]-alpha-D-glucosaminyl 1-phosphate + UMP + 2 H(+) [RHEA:25213]
Step 6 of 6: tetraacyldisaccharide 4'-kinase (EC 2.7.1.130). Genes: lpxK (PSTAB_2617, A0A4P1S8J1)
  a lipid A disaccharide + ATP = a lipid IVA + ADP + H(+) [RHEA:67840]

Pathway: lipid IV(A) biosynthesis (glycolipid biosynthesis) in Stutzerimonas stutzeri ATCC 17588 = LMG 11199.
